Glutamine biosynthesis in Phormidium yuhuli AB48

Genome GCF_023983615.1 (Cyanobacteriota); 5 of 6 orthologous groups present.

- GdhA, Glutamate dehydrogenase (COG0334; EC 1.4.1.2;EC 1.4.1.4): NEA10_RS10050 (WP_252665205.1, 428 aa)
- GlnA, Glutamine synthetase (COG0174; EC 6.3.1.2): NEA10_RS06465 (WP_252664519.1, 473 aa)
- GltB1, Glutamate synthase domain 1 (COG0067; EC 1.4.1.13): NEA10_RS01415 (WP_252665248.1, 1547 aa)
- GltB2, Glutamate synthase domain 2 (COG0069; EC 1.4.1.13): NEA10_RS01415 (WP_252665248.1, 1547 aa)
- GltB3, Glutamate synthase domain 3 (COG0070; EC 1.4.1.13): NEA10_RS01415 (WP_252665248.1, 1547 aa)
Not found in this genome: GltD (COG0493)
